Chorismate biosynthesis in Abditibacterium utsteinense

Class: Metabolic intermediate biosynthesis. Proteins placed by automatic annotation (unreviewed entries).

Sub-pathway: chorismate from D-erythrose 4-phosphate and phosphoenolpyruvate
Step 1 of 7: 3-deoxy-7-phosphoheptulonate synthase (EC 2.5.1.54). Genes: B1R32_11444 (A0A2S8SR43)
  D-erythrose 4-phosphate + phosphoenolpyruvate + H2O = 7-phospho-2-dehydro-3-deoxy-D-arabino-heptonate + phosphate [RHEA:14717]
Step 2 of 7: 3-dehydroquinate synthase (EC 4.2.3.4). Genes: aroB (B1R32_1293, A0A2S8SP16)
  7-phospho-2-dehydro-3-deoxy-D-arabino-heptonate = 3-dehydroquinate + phosphate [RHEA:21968]
Step 3 of 7: 3-dehydroquinate dehydratase (EC 4.2.1.10). Genes: aroQ (B1R32_103207, A0A2S8SVX1)
  3-dehydroquinate = 3-dehydroshikimate + H2O [RHEA:21096]
Step 4 of 7: shikimate dehydrogenase (NADP(+)) (EC 1.1.1.25). Genes: aroE (B1R32_105133, A0A2S8SUH7)
  shikimate + NADP(+) = 3-dehydroshikimate + NADPH + H(+) [RHEA:17737]
Step 5 of 7: shikimate kinase (EC 2.7.1.71). Genes: aroK (B1R32_10170, A0A2S8SX08)
  shikimate + ATP = 3-phosphoshikimate + ADP + H(+) [RHEA:13121]
Step 6 of 7: 3-phosphoshikimate 1-carboxyvinyltransferase (EC 2.5.1.19). Genes: aroA (B1R32_11154, A0A2S8SRQ7)
  3-phosphoshikimate + phosphoenolpyruvate = 5-O-(1-carboxyvinyl)-3-phosphoshikimate + phosphate [RHEA:21256]
Step 7 of 7: chorismate synthase (EC 4.2.3.5). Genes: aroC (B1R32_108131, A0A2S8SSY7)
  5-O-(1-carboxyvinyl)-3-phosphoshikimate = chorismate + phosphate [RHEA:21020]
